Organism: Gloeomargarita lithophora Alchichica-D10, genome GCF_001870225.1 (Cyanobacteriota); 4 of 10 orthologous groups of one pathway present.

- ThrA, Homoserine dehydrogenase (COG0460; EC 1.1.1.3): GlitD10_RS05145 (WP_071453939.1, 432 aa)
  (1) L-homoserine + NAD(+) = L-aspartate 4-semialdehyde + NADH + H(+). (2) L-homoserine + NADP(+) = L-aspartate 4-semialdehyde + NADPH + H(+)
- MetH1, Methionine synthase I (cobalamin-dependent), methyltransferase domain (COG0646; EC 2.1.1.13): GlitD10_RS02700 (WP_071453533.1, 1182 aa)
  (6S)-5-methyl-5,6,7,8-tetrahydrofolate + L-homocysteine = (6S)-5,6,7,8-tetrahydrofolate + L-methionine
- MetH2, Methionine synthase I, cobalamin-binding domain (COG1410; EC 2.1.1.13): GlitD10_RS02700 (WP_071453533.1, 1182 aa)
  (6S)-5-methyl-5,6,7,8-tetrahydrofolate + L-homocysteine = (6S)-5,6,7,8-tetrahydrofolate + L-methionine
- MetK, S-adenosylmethionine synthetase (COG0192; EC 2.5.1.6): GlitD10_RS11930 (WP_071455114.1, 420 aa)
  L-methionine + ATP + H2O = S-adenosyl-L-methionine + phosphate + diphosphate
Not found in this genome: MetA (COG1897), MetC (COG0626), MET2 (COG2021), MET17 (COG2873), MetE (COG0620), MetK2 (COG1812)

Pathway or system: Methionine biosynthesis.
